L-tryptophan degradation via kynurenine pathway in Terrabacter aerolatus

Class: Amino-acid degradation. Proteins placed by automatic annotation (unreviewed entries).

Sub-pathway: L-kynurenine from L-tryptophan
Step 1 of 2: tryptophan 2,3-dioxygenase (EC 1.13.11.11). Genes: kynA (TAE01_39990, A0A512D6T1)
  L-tryptophan + O2 = N-formyl-L-kynurenine [RHEA:24536]
